DNA replication - Marinomonas rhizomae
KEGG pathway mrhi03030
Organism: Marinomonas rhizomae (Prokaryotes > Bacteria > other Gammaproteobacteria > Marinomonas)
Genes are placed on KEGG's reference pathway by orthology. The organism may not use every step.
Only part of this genome's gene assignments is listed here.
Class: Genetic Information Processing > Replication and repair

A complex network of interacting proteins and enzymes is required for DNA replication. Generally, DNA replication follows a multistep enzymatic pathway. At the DNA replication fork, a DNA helicase (DnaB or MCM complex) precedes the DNA synthetic machinery and unwinds the duplex parental DNA in cooperation with the SSB or RPA. On the leading strand, replication occurs continuously in a 5 to 3 direction, whereas on the lagging strand, DNA replication occurs discontinuously by synthesis and joining of short Okazaki fragments. In prokaryotes, the leading strand replication apparatus consists of a DNA polymerase (pol III core), a sliding clamp (beta), and a clamp loader (gamma delta complex). The DNA primase (DnaG) is needed to form RNA primers. Normally, during replication of the lagging-strand DNA template, an RNA primer is removed either by an RNase H or by the 5 to 3 exonuclease activity of DNA pol I, and the DNA ligase joins the Okazaki fragments. In eukaryotes, three DNA polymerases (alpha, delta, and epsilon) have been identified. DNA primase forms a permanent complex with DNA polymerase alpha. PCNA and RFC function as a clamp and a clamp loader. FEN 1 and RNase H1 remove the RNA from the Okazaki fragments and DNA ligase I joins the DNA.

Genes:
  ligA (KDW99_15390): NAD-dependent DNA ligase LigA [K01972; EC 6.5.1.2]
  dnaB (KDW99_15670): replicative DNA helicase [K02314; EC 5.6.2.3]
  dnaG (KDW99_16415): DNA primase [K02316; EC 2.7.7.101]
  polA (KDW99_01150): DNA polymerase I [K02335; EC 2.7.7.7]
  dnaE (KDW99_05530): DNA polymerase III subunit alpha [K02337; EC 2.7.7.7]
  dnaN (KDW99_00010): DNA polymerase III subunit beta [K02338; EC 2.7.7.7]
  holA (KDW99_06790): DNA polymerase III subunit delta [K02340; EC 2.7.7.7]
  holB (KDW99_10345): DNA polymerase III subunit delta' [K02341; EC 2.7.7.7]
  KDW99_03010: 3'-5' exonuclease [K02342; EC 2.7.7.7]
  dnaQ (KDW99_12700): DNA polymerase III subunit epsilon [K02342; EC 2.7.7.7]
  KDW99_19735: 3'-5' exonuclease [K02342; EC 2.7.7.7]
  dnaX (KDW99_09295): DNA polymerase III subunit gamma/tau [K02343; EC 2.7.7.7]
  ssb (KDW99_19245): single-stranded DNA-binding protein [K03111]
  rnhA (KDW99_12705): ribonuclease HI [K03469; EC 3.1.26.4]
  rnhB (KDW99_05525): ribonuclease HII [K03470; EC 3.1.26.4]
